Peptidyl-diphthamide biosynthesis in Trichoderma citrinoviride

Class: Protein modification. Proteins placed by automatic annotation (unreviewed entries).

Member: 2-(3-amino-3-carboxypropyl)histidine synthase (EC 2.5.1.108). Genes: BBK36DRAFT_1170970 (A0A2T4B518)
  L-histidyl-[translation elongation factor 2] + S-adenosyl-L-methionine = 2-[(3S)-amino-3-carboxypropyl]-L-histidyl-[translation elongation factor 2] + S-methyl-5'-thioadenosine + H(+) [RHEA:36783]
Member: diphthine methyl ester synthase (EC 2.1.1.314). Genes: BBK36DRAFT_1134089 (A0A2T4BNK3)
  2-[(3S)-amino-3-carboxypropyl]-L-histidyl-[translation elongation factor 2] + 4 S-adenosyl-L-methionine = diphthine methyl ester-[translation elongation factor 2] + 4 S-adenosyl-L-homocysteine + 3 H(+) [RHEA:42652]
Member. Genes: BBK36DRAFT_1135421 (A0A2T4BAU5)
  [3Fe-4S](1+)-[protein] + Fe(2+)-[Dph3] = [3Fe-4S](0)-[protein] + Fe(3+)-[Dph3] [RHEA:71235]
  2 [3Fe-4S](0)-[protein] + 2 Fe(2+)-[Dph3] + NADH = 2 [4Fe-4S](1+)-[protein] + 2 [Dph3] + NAD(+) + H(+) [RHEA:71239]
Other members. Genes: BBK36DRAFT_1120536 (A0A2T4B928)
